Alternate Carbon Metabolism in Clostridium argentinense 89G
Subsystem of EMBL GEMs Clostridium argentinense 89G, a genome-scale metabolic model of Clostridium argentinense 89G. It holds 59 reactions and 58 genes.
The model file names no subsystems; reactions are grouped by the subsystem or pathway that their identifiers have in BiGG, VMH, KEGG or MetaCyc, so a group may be only a fragment of its pathway.

1. 2-dehydro-D-gluconate reductase (NADH)
   H+ + Nicotinamide adenine dinucleotide - reduced + 2-Dehydro-D-gluconate => D-Gluconate + Nicotinamide adenine dinucleotide  (cytosol)
   Genes: WP_039632404.1

2. 5-dehydro-D-gluconate reductase, EC 1.1.1.69
   5-Dehydro-D-gluconate + H+ + Nicotinamide adenine dinucleotide phosphate - reduced <=> D-Gluconate + Nicotinamide adenine dinucleotide phosphate  (cytosol)
   Genes: WP_039629897.1

3. 2-dehydro-D-gluconate reductase (NADPH), EC 1.1.1.215
   H+ + Nicotinamide adenine dinucleotide phosphate - reduced + 2-Dehydro-D-gluconate => D-Gluconate + Nicotinamide adenine dinucleotide phosphate  (cytosol)
   Genes: WP_039632404.1

4. Arbutin 6-phosphate glucohydrolase, EC 3.2.1.86
   Arbutin 6-phosphate + H2O => D-Glucose 6-phosphate + Hydroquinone  (cytosol)
   Genes: WP_039632318.1

5. Phosphoglucomutase, EC 5.4.2.5
   D-Glucose 1-phosphate <=> D-Glucose 6-phosphate  (cytosol)
   Genes: WP_039634094.1

6. Acetyl-CoA:acetoacetyl-CoA transferase, EC 2.8.3.8
   Acetoacetate + Acetyl-CoA => Acetoacetyl-CoA + Acetate  (cytosol)
   Genes: WP_039636387.1 and WP_039636389.1

7. Alcohol dehydrogenase (glycerol), EC 1.1.1.72
   D-Glyceraldehyde + H+ + Nicotinamide adenine dinucleotide - reduced <=> Glycerol + Nicotinamide adenine dinucleotide  (cytosol)
   Genes: WP_039630274.1 and WP_039636789.1

8. Glycerol dehydrogenase, EC 1.1.1.6
   Glycerol + Nicotinamide adenine dinucleotide => Dihydroxyacetone + H+ + Nicotinamide adenine dinucleotide - reduced  (cytosol)

9. Glycerol kinase, EC 2.7.1.30
   ATP + Glycerol => ADP + Glycerol 3-phosphate + H+  (cytosol)
   Genes: WP_039634802.1 or WP_039636530.1

10. Glycerol-3-phosphate dehydrogenase (NADP), EC 1.1.1.94
   Glycerol 3-phosphate + Nicotinamide adenine dinucleotide phosphate <=> Dihydroxyacetone phosphate + H+ + Nicotinamide adenine dinucleotide phosphate - reduced  (cytosol)
   Genes: WP_039631473.1

11. Tagatose-bisphosphate aldolase, EC 4.1.2.40
   D-Tagatose 1,6-biphosphate <=> Dihydroxyacetone phosphate + Glyceraldehyde 3-phosphate  (cytosol)

12. Alcohol dehydrogenase (butanol), EC 1.1.1, 1.1.1.-
   Nicotinamide adenine dinucleotide + Butanol <=> Butanal + H+ + Nicotinamide adenine dinucleotide - reduced  (cytosol)
   Genes: WP_039636288.1

13. Aldehyde dehydrogenase (butanal, NAD)
   Butanal + H2O + Nicotinamide adenine dinucleotide => Butyrate (n-C4:0) + 2 H+ + Nicotinamide adenine dinucleotide - reduced  (cytosol)
   Genes: WP_039629602.1

14. Butyraldehyde:ferredoxin oxidoreductase
   Butanal + H2O + Ferredoxin (oxidized form 4:2) <=> Butyrate (n-C4:0) + 3 H+ + Ferredoxin (reduced form 4:2)  (cytosol)

15. Acetyl-CoA:butyrate-CoA transferase, EC 2.8.3.8
   Acetyl-CoA + Butyrate (n-C4:0) => Acetate + Butanoyl-CoA  (cytosol)
   Genes: WP_039636387.1 and WP_039636389.1

16. Pyruvate synthase
   2-Oxobutanoate + Coenzyme A + Ferredoxin (oxidized form 4:2) <=> CO2 + H+ + Propanoyl-CoA + Ferredoxin (reduced form 4:2)  (cytosol)
   Genes: WP_039635976.1 and WP_039635978.1 and WP_039635979.1 and WP_039635980.1

17. 4-methyl-2-oxopentaoate dehydrogenase (ferredoxin)
   4-Methyl-2-oxopentanoate + Coenzyme A + Ferredoxin (oxidized form 4:2) <=> CO2 + H+ + Isovaleryl-CoA + Ferredoxin (reduced form 4:2)  (cytosol)
   Genes: WP_039635976.1 and WP_039635978.1 and WP_039635979.1 and WP_039635980.1

18. 3-methyl-2-oxobutanoate dehydrogenase (ferredoxin)
   3-Methyl-2-oxobutanoate + Coenzyme A + Ferredoxin (oxidized form 4:2) <=> CO2 + H+ + Isobutyryl-CoA + Ferredoxin (reduced form 4:2)  (cytosol)
   Genes: WP_039635976.1 and WP_039635978.1 and WP_039635979.1 and WP_039635980.1

19. 3-methyl-2-oxopentanoate dehydrogenase (ferredoxin)
   (S)-3-Methyl-2-oxopentanoate + Coenzyme A + Ferredoxin (oxidized form 4:2) <=> CO2 + H+ + 2-Methylbutanoyl-CoA + Ferredoxin (reduced form 4:2)  (cytosol)
   Genes: WP_039635976.1 and WP_039635978.1 and WP_039635979.1 and WP_039635980.1

20. Phosphate acetyltransferase, EC 2.3.1.8
   Phosphate + Propanoyl-CoA => Coenzyme A + Propanoyl phosphate  (cytosol)
   Genes: WP_039631814.1

21. Propionate kinase, EC 2.7.2.15
   ADP + Propanoyl phosphate <=> ATP + Propionate (n-C3:0)  (cytosol)
   Genes: WP_039631816.1

22. Acetate-CoA ligase (ADP-forming), EC 6.2.1.13
   ATP + Coenzyme A + Propionate (n-C3:0) => ADP + Phosphate + Propanoyl-CoA  (cytosol)

23. Allantoate amidohydrolase, EC 3.5.3.9
   Allantoate + 2 H+ + 2 H2O => CO2 + 2 Ammonium + (-)-Ureidoglycolate  (cytosol)
   Genes: WP_039633485.1

24. Ureidoglycolate dehydrogenase, EC 1.1.1.350
   Nicotinamide adenine dinucleotide + (-)-Ureidoglycolate => H+ + Nicotinamide adenine dinucleotide - reduced + Oxalureate  (cytosol)
   Genes: WP_039633491.1

25. N-acetyl-D-mannosamine kinase, EC 2.7.1.60
   N-Acetyl-D-mannosamine + ATP => N-Acetyl-D-mannosamine 6-phosphate + ADP + H+  (cytosol)
   Genes: WP_039630436.1

26. N-acetylmannosamine 6-phosphate epimerase, EC 5.1.3.9
   N-Acetyl-D-mannosamine 6-phosphate <=> N-Acetyl-D-glucosamine 6-phosphate  (cytosol)

27. N-acetylglucosamine-6-phosphate deacetylase, EC 3.5.1.25
   N-Acetyl-D-glucosamine 6-phosphate + H2O => Acetate + D-Glucosamine 6-phosphate  (cytosol)
   Genes: WP_039632179.1 or WP_039632324.1

28. Glucosamine-6-phosphate deaminase, EC 3.5.99.6
   D-Glucosamine 6-phosphate + H2O => D-Fructose 6-phosphate + Ammonium  (cytosol)
   Genes: WP_039632162.1 or WP_039632327.1

29. Mannose-6-phosphate isomerase, EC 5.3.1.8
   D-Mannose 6-phosphate <=> D-Fructose 6-phosphate  (cytosol)
   Genes: WP_039637375.1

30. L-fucose isomerase, EC 5.3.1.3
   D Arabinose <=> D-Ribulose  (cytosol)
   Genes: WP_039630302.1

31. Arginine deiminase, EC 3.5.3.6
   L-Arginine + H2O => L-Citrulline + Ammonium  (cytosol)
   Genes: WP_039634991.1 or WP_039635917.1

32. 6-phospho-beta-glucosidase
   H2O + 6pgg c => D-Glucose 6-phosphate + D-Glucose  (cytosol)
   Genes: WP_039632318.1

33. 3,5-cyclic-nucleotide phosphodiesterase
   H2O + Cyclic diguanosine monophosphate => H+ + 5-Phosphoguanylyl(3->5)guanosine  (cytosol)
   Genes: WP_039631644.1 or WP_039631714.1 or WP_039634361.1 or WP_039635285.1 or WP_052268301.1

34. Cytidine hydrolase, EC 3.2.2.8
   Cytidine + H2O => Cytosine + D-Ribose  (cytosol)

35. Ribokinase, EC 2.7.1.15
   ATP + D-Ribose => ADP + H+ + Alpha-D-Ribose 5-phosphate  (cytosol)
   Genes: WP_039633388.1 or WP_039637138.1

36. Phosphopentomutase, EC 5.4.2, 5.4.2.2, 5.4.2.7
   Alpha-D-Ribose 1-phosphate <=> Alpha-D-Ribose 5-phosphate  (cytosol)
   Genes: WP_039630250.1

37. Deoxyribokinase, EC 2.7.1.15
   ATP + Deoxyribose => 2-Deoxy-D-ribose 5-phosphate + ADP + H+  (cytosol)
   Genes: WP_039637138.1

38. Deoxyribose-phosphate aldolase, EC 4.1.2.4
   2-Deoxy-D-ribose 5-phosphate => Acetaldehyde + Glyceraldehyde 3-phosphate  (cytosol)
   Genes: WP_039633402.1

39. Aldehyde dehydrogenase (acetaldehyde, NAD), EC 1.2.1.5
   Acetaldehyde + H2O + Nicotinamide adenine dinucleotide => Acetate + 2 H+ + Nicotinamide adenine dinucleotide - reduced  (cytosol)
   Genes: WP_039629602.1 or WP_039634330.1 or (WP_039629602.1 and WP_039634330.1)

40. Phosphopentomutase 2 (deoxyribose), EC 5.4.2.7
   2-Deoxy-D-ribose 1-phosphate <=> 2-Deoxy-D-ribose 5-phosphate  (cytosol)
   Genes: WP_039630250.1

41. Beta-fructofuranosidase, EC 3.2.1.26
   H2O + Sucrose 6-phosphate => D-Fructose + D-Glucose 6-phosphate  (cytosol)

42. Hexokinase (D-fructose:ATP), EC 2.7.1.4
   ATP + D-Fructose => ADP + D-Fructose 6-phosphate + H+  (cytosol)

43. Galactitol-1-phosphate dehydrogenase, EC 1.1.1.251, 1.1.1.
   Galactitol 1-phosphate + Nicotinamide adenine dinucleotide <=> H+ + Nicotinamide adenine dinucleotide - reduced + D-Tagatose 6-phosphate  (cytosol)

44. Phosphofructokinase, EC 2.7.1.56
   ATP + D-Tagatose 6-phosphate => ADP + H+ + D-Tagatose 1,6-biphosphate  (cytosol)
   Genes: WP_039630358.1 or WP_039630810.1 or WP_039632177.1

45. Hydroxypyruvate isomerase, EC 5.3.1.22
   Hydroxypyruvate <=> 2-Hydroxy-3-oxopropanoate  (cytosol)

46. Tartronate semialdehyde reductase, EC 1.1.1.60
   2-Hydroxy-3-oxopropanoate + H+ + Nicotinamide adenine dinucleotide - reduced <=> (R)-Glycerate + Nicotinamide adenine dinucleotide  (cytosol)

47. Hydroxypyruvate reductase (NADH), EC 1.1.1.81
   H+ + Hydroxypyruvate + Nicotinamide adenine dinucleotide - reduced => (R)-Glycerate + Nicotinamide adenine dinucleotide  (cytosol)
   Genes: WP_039632404.1 or WP_039634550.1

48. Hydroxypyruvate reductase (NADPH), EC 1.1.1.81
   H+ + Hydroxypyruvate + Nicotinamide adenine dinucleotide phosphate - reduced => (R)-Glycerate + Nicotinamide adenine dinucleotide phosphate  (cytosol)
   Genes: WP_039632404.1

49. Acetyl-CoA:hexanoate-CoA transferase, EC 2.8.3.8
   Acetyl-CoA + Hexanoate (n-C6:0) => Acetate + Hexanoyl-CoA (n-C6:0CoA)  (cytosol)
   Genes: WP_039636387.1 and WP_039636389.1

50. Ketoinositol reductase
   Myo-Inositol + Nicotinamide adenine dinucleotide phosphate <=> H+ + Nicotinamide adenine dinucleotide phosphate - reduced + 2-Inosose  (cytosol)
   Genes: WP_039631190.1

51. Lactaldehyde dehydrogenase, EC 1.2.1.22
   H2O + L-Lactaldehyde + Nicotinamide adenine dinucleotide => 2 H+ + L-Lactate + Nicotinamide adenine dinucleotide - reduced  (cytosol)
   Genes: WP_039629602.1

52. Lacaldehyde reductase (S-propane-1,2-diol forming), EC 1.1.1.77
   H+ + L-Lactaldehyde + Nicotinamide adenine dinucleotide - reduced <=> (S)-Propane-1,2-diol + Nicotinamide adenine dinucleotide  (cytosol)
   Genes: WP_039632503.1 or WP_039634330.1

53. Methylmalonyl-CoA decarboxylase, EC 4.1.1.9
   H+ + (S)-Methylmalonyl-CoA => CO2 + Propanoyl-CoA  (cytosol)

54. 2-Oxobutanoate formate lyase, EC 2.3.1.54
   2-Oxobutanoate + Coenzyme A => Formate + Propanoyl-CoA  (cytosol)
   Genes: (WP_039631570.1 and WP_039631573.1) or (WP_039633146.1 and WP_039633148.1) or (WP_039636556.1 and WP_039637159.1)

55. Formyl-CoA Transferase, EC 2.8.3.16
   Formyl-CoA + Oxalate <=> Formate + Oxalyl-CoA  (cytosol)

56. Oxalyl-CoA decarboxylase, EC 4.1.1.8
   H+ + Oxalyl-CoA => CO2 + Formyl-CoA  (cytosol)

57. Phosphoglycolate phosphatase, EC 3.1.3.18
   2-Phosphoglycolate + H2O => Glycolate + Phosphate  (cytosol)
   Genes: WP_039630368.1 or WP_039634324.1

58. Phosphomannomutase, EC 5.4.2.8
   D-Mannose 1-phosphate <=> D-Mannose 6-phosphate  (cytosol)
   Genes: WP_039636383.1

59. UDPglucose 4-epimerase, EC 5.1.3.2
   UDPglucose <=> UDPgalactose  (cytosol)
   Genes: WP_039631183.1 or WP_039632490.1 or WP_039635459.1

Genes: WP_039632404.1, WP_039629897.1, WP_039632318.1, WP_039636387.1, WP_039636389.1, WP_039632179.1, WP_039632324.1, WP_039630274.1, WP_039636789.1, WP_039636288.1, WP_039629602.1, WP_039634330.1, WP_039633485.1, WP_039630436.1, WP_039630302.1, WP_039634991.1, WP_039635917.1, WP_039631644.1, WP_039631714.1, WP_039634361.1, WP_039635285.1, WP_052268301.1, WP_039637138.1, WP_039633402.1, WP_039631473.1, WP_039632162.1, WP_039632327.1, WP_039634802.1, WP_039636530.1, WP_039634550.1, WP_039631190.1, WP_039632503.1, WP_039637375.1, WP_039631570.1, WP_039631573.1, WP_039633146.1, WP_039633148.1, WP_039636556.1, WP_039637159.1, WP_039630358.1, WP_039630810.1, WP_039632177.1, WP_039630368.1, WP_039634324.1, WP_039634094.1, WP_039636383.1, WP_039635976.1, WP_039635978.1, WP_039635979.1, WP_039635980.1, WP_039631816.1, WP_039630250.1, WP_039631814.1, WP_039633388.1, WP_039631183.1, WP_039632490.1, WP_039635459.1, WP_039633491.1